L-homocysteine biosynthesis in Alkanindiges hydrocarboniclasticus

Class: Amino-acid biosynthesis. Proteins placed by automatic annotation (unreviewed entries).

Sub-pathway: L-homocysteine from S-adenosyl-L-homocysteine
Step 1 of 1: adenosylhomocysteinase (EC 3.13.2.1). Genes: ahcY (BKE30_04435, A0A1S8CXV4)
  S-adenosyl-L-homocysteine + H2O = L-homocysteine + adenosine [RHEA:21708]
